# Virion - Lassa virus and SFTS virus - Anolis sagrei ordinatus (Brown anole)
KEGG pathway asao03273
Organism: Anolis sagrei ordinatus (Brown anole) (Eukaryotes > Animals > Reptiles > Squamata)
Genes are placed on KEGG's reference pathway by orthology. The organism may not use every step.
Class: Genetic Information Processing > Information processing in viruses

Genes
  DAG1 (132769085): dystroglycan 1 [K06265]
  TFRC (132769784): LOW QUALITY PROTEIN: transferrin receptor protein 1 [K06503]
  LAMP2 (132763062): lysosome-associated membrane glycoprotein 2 isoform X1 [K06528]
  LAMP1 (132771522): lysosome-associated membrane glycoprotein 1 [K06528]
  132766590: hepatic lectin-like [K06563]
  132766591: hepatic lectin-like isoform X1 [K06563]
  132768184: hepatic lectin-like [K06563]
  132768185: hepatic lectin-like isoform X1 [K06563]
  132768186: hepatic lectin-like isoform X1 [K06563]
  NRP2 (132779200): neuropilin 2 [K06819]
  MYH10 (132768513): myosin-10 isoform X1 [K10352]
  132777847: myosin-10-like isoform X1 [K10352]
  PCDH11X (132763052): protocadherin delta 1 [K16498]
  PCDH20 (132771413): protocadherin delta 1 [K16498]
  PCDH9 (132771414): protocadherin delta 1 [K16498]
  PCDH1 (132774283): protocadherin delta 1 [K16498]
  PCDH7 (132776330): protocadherin delta 1 [K16498]
